Organism: Rattus norvegicus (translated from human by orthology)
Evidence: text mining, prediction, high-throughput screens or automatic expansion of pathway diagrams; not curated as such by hand

Text-mined or predicted regulation:
Transcription factors without a cited paper, each regulates transcription of [this gene product]: A0A8I5ZMQ8, Ets1, Gata3 [PAZAR, DoRothEA confidence D]; Arid2 [ReMap, DoRothEA confidence D]

Target: Exosc8
Identifier: D4AE98